L-methionine biosynthesis via de novo pathway in Desulfocucumis palustris

Class: Amino-acid biosynthesis. Proteins placed by automatic annotation (unreviewed entries).

Sub-pathway: L-homoserine from L-aspartate
Step 1 of 3: aspartate kinase (EC 2.7.2.4). Genes: DCCM_3303 (A0A2L2XJU3)
  L-aspartate + ATP = 4-phospho-L-aspartate + ADP [RHEA:23776]
Step 2 of 3: aspartate-semialdehyde dehydrogenase (EC 1.2.1.11). Genes: asd (DCCM_3304, A0A2L2XDH8)
  L-aspartate 4-semialdehyde + phosphate + NADP(+) = 4-phospho-L-aspartate + NADPH + H(+) [RHEA:24284]
